Coenzyme A biosynthesis in Ancylobacter rudongensis

Class: Cofactor biosynthesis. Proteins placed by automatic annotation (unreviewed entries).

Sub-pathway: CoA from (R)-pantothenate
Step 1 of 5: pantothenate kinase (EC 2.7.1.33). Genes: coaA (SAMN05660859_2529, A0A1G4SV00)
  (R)-pantothenate + ATP = (R)-4'-phosphopantothenate + ADP + H(+) [RHEA:16373]
Step 3 of 5: phosphopantothenoylcysteine decarboxylase (EC 4.1.1.36); phosphopantothenate--cysteine ligase (CTP) (EC 6.3.2.5). Genes: coaBC (SAMN05660859_1757, A0A1G4RLX0)
  N-[(R)-4-phosphopantothenoyl]-L-cysteine + H(+) = (R)-4'-phosphopantetheine + CO2 [RHEA:16793]
  (R)-4'-phosphopantothenate + L-cysteine + CTP = N-[(R)-4-phosphopantothenoyl]-L-cysteine + CMP + diphosphate + H(+) [RHEA:19397]
Step 4 of 5: pantetheine-phosphate adenylyltransferase (EC 2.7.7.3). Genes: coaD (SAMN05660859_1345, A0A1G4QPW4)
  (R)-4'-phosphopantetheine + ATP + H(+) = 3'-dephospho-CoA + diphosphate [RHEA:19801]
Step 5 of 5: dephospho-CoA kinase (EC 2.7.1.24). Genes: coaE (SAMN05660859_2546, A0A1G4SV71)
  3'-dephospho-CoA + ATP = ADP + CoA + H(+) [RHEA:18245]
